Organism: Selaginella moellendorffii
Source: MapMan bin assignment (PLAZA 5.0)

Subgroup 1 (1):
SMO111G0066

Subgroup 2 (1):
SMO367G0999

MapMan bin: Chromatin organisation > DNA methylation > cytosine methylation reader activities
Identifier: 12.5.4
Parent bin: Chromatin organisation > DNA methylation
Child terms with annotated genes: Chromatin organisation > DNA methylation > cytosine methylation reader activities > methylation reader (MBD1-4/12) (1); Chromatin organisation > DNA methylation > cytosine methylation reader activities > methylation reader (MBD10-11) (1)
